Protein lipoylation via endogenous pathway in Lawsonella clevelandensis

Class: Protein modification. Proteins placed by automatic annotation (unreviewed entries).

Sub-pathway: protein N(6)-(lipoyl)lysine from octanoyl-[acyl-carrier-protein]
Step 1 of 2: lipoyl(octanoyl) transferase (EC 2.3.1.181). Genes: lipB (LC603019_01529, A0A5E3ZYP0)
  octanoyl-[ACP] + L-lysyl-[protein] = N(6)-octanoyl-L-lysyl-[protein] + holo-[ACP] + H(+) [RHEA:17665]
Step 2 of 2: lipoyl synthase (EC 2.8.1.8). Genes: lipA (LC603019_01528, A0A0M4LZI0)
  [[Fe-S] cluster scaffold protein carrying a second [4Fe-4S](2+) cluster] + N(6)-octanoyl-L-lysyl-[protein] + 2 oxidized [2Fe-2S]-[ferredoxin] + 2 S-adenosyl-L-methionine + 4 H(+) = [[Fe-S] cluster scaffold protein] + N(6)-[(R)-dihydrolipoyl]-L-lysyl-[protein] + 4 Fe(3+) + 2 hydrogen sulfide + 2 5'-deoxyadenosine + 2 L-methionine + 2 reduced [2Fe-2S]-[ferredoxin] [RHEA:16585]
